Pathway: Exopolysaccharide biosynthesis - Polynucleobacter tropicus
KEGG pathway ptrp00543
Organism: Polynucleobacter tropicus (Prokaryotes > Bacteria > Betaproteobacteria > Polynucleobacter)
The steps and any description are KEGG's general ones. This genome's genes are matched to them by orthology.
Class: Metabolism > Glycan biosynthesis and metabolism

Extracellular polysaccharides or exopolysaccharides (EPS) are diverse macromolecules synthesized by microorganisms and secreted into the surrounding environment. Major parts of biofilms for bacterial communities are formed by exopolysaccharides, such as colonic acid, alginate, Psl polysaccharide, poly-N-acetyl-glucosamine and vibrio polysaccharide. Other examples of EPSs include amylovoran and stewartan in plant-pathogenic bacteria, as well as industrially used xanthan.

Genes:
* DCO17_05265: serine acetyltransferase [K00640; EC 2.3.1.30]
* cysE (DCO17_05770): serine O-acetyltransferase [K00640; EC 2.3.1.30]
